Organism: Lotus japonicus
Source: MapMan bin assignment (MapMan store resource 543)

Genes assigned to this bin (2):
- lotjagi1g1v0329000
- lotjagi1g1v0417000_lc

MapMan bin: Protein biosynthesis > ribosome biogenesis > small ribosomal subunit (SSU) > SSU processome > pre-40S ribosomal subunit nuclear assembly > UtpC module > assembly factor (UTP22)
Identifier: 17.1.3.2.1.4.1
Parent bin: Protein biosynthesis > ribosome biogenesis > small ribosomal subunit (SSU) > SSU processome > pre-40S ribosomal subunit nuclear assembly > UtpC module
